Protein glycosylation in Actinomyces marmotae

Class: Protein modification. Proteins placed by automatic annotation (unreviewed entries).

Other members. Genes: HPC72_09015 (A0A6M8B9H9)
